Pathway: Valine, leucine and isoleucine degradation - Candidatus Legionella polyplacis
KEGG pathway les00280
Organism: Candidatus Legionella polyplacis (Prokaryotes > Bacteria > other Gammaproteobacteria > Legionella)
Genes are placed on KEGG's reference pathway by orthology. The organism may not use every step.
Class: Metabolism > Amino acid metabolism

Reactions
* Enzyme N6-(dihydrolipoyl)lysine => Enzyme N6-(lipoyl)lysine. Enzyme N6-(dihydrolipoyl)lysine + NAD+ <=> Enzyme N6-(lipoyl)lysine + NADH + H+ (R07618, EC 1.8.1.4). Catalysed by dihydrolipoyl dehydrogenase: lpdA (CCU22_00220).
